Organism: Pseudomonas knackmussii B13. Proteins placed by automatic annotation (unreviewed entries).

Sub-pathway: CO(2) and NH(3) from urea (urease route)
Step 1 of 1: urease (EC 3.5.1.5). Genes: ureA (PKB_5183, A0A024HNQ5), ureC (PKB_5186, A0A024HPD6), ureB (PKB_5185, A0A024HPZ0)
  urea + 2 H2O + H(+) = hydrogencarbonate + 2 NH4(+) [RHEA:20557]

Pathway: urea degradation (nitrogen metabolism) in Pseudomonas knackmussii B13.
